Transferases: transferring one-carbon groups (EC 2.1) in the metabolic network seed_Seed171101_1 of Streptococcus pneumoniae (strain ATCC BAA-255 / R6)

- Carbamoyl-phosphate:L-ornithine carbamoyltransferase (rxn01019): carbamoyl phosphate + L-ornithine => H(+) + L-citrulline + phosphate [cytoplasm]. Genes: peg.1954. EC 2.1.3.3
- Methyltransferase (rxn11944): S-adenosyl-L-homocysteine + H(+) + 5-methyltetrahydropteroyltri-L-glutamate <=> tetrahydropteroyltri-L-glutamate + S-adenosyl-L-methionine [cytoplasm]. Genes: peg.2154. EC 2.1.1.-
- 5-Methyltetrahydropteroyltri-L-glutamate:L-homocysteine S-methyltransferase (rxn03052): tetrahydropteroyltri-L-glutamate + L-methionine <=> L-homocysteine + 5-methyltetrahydropteroyltri-L-glutamate [cytoplasm]. Genes: peg.2154. EC 2.1.1.14
- R06859 (rxn04674): S-adenosyl-L-methionine + demethylphylloquinone => S-adenosyl-L-homocysteine + phylloquinone + H(+) [cytoplasm]. Genes: peg.1435. EC 2.1.1.163
- 10-Formyltetrahydrofolate:5'-phosphoribosylglycinamide formyltransferase (rxn03004): N(2)-formyl-N(1)-(5-phospho-beta-D-ribosyl)glycinamide + (6S)-5,6,7,8-tetrahydrofolate + H(+) <=> N(1)-(5-phospho-beta-D-ribosyl)glycinamide + (6R)-10-formyltetrahydrofolate [cytoplasm]. Genes: peg.49. EC 2.1.2.2
- 5,10-Methylenetetrahydrofolate:glycine hydroxymethyltransferase (rxn00692): (6S)-5,6,7,8-tetrahydrofolate + L-serine <=> (6R)-5,10-methylene-5,6,7,8-tetrahydrofolate + glycine + H2O [cytoplasm]. Genes: peg.928. EC 2.1.2.1
- 5,10-Methylenetetrahydrofolate:3-methyl-2-oxobutanoate hydroxymethyltransferase (rxn00912): (6S)-5,6,7,8-tetrahydrofolate + 2-dehydropantoate <=> (6R)-5,10-methylene-5,6,7,8-tetrahydrofolate + 3-methyl-2-oxobutanoate + H2O [cytoplasm]. EC 2.1.2.11
- 5,10-Methylenetetrahydrofolate:dUMP C-methyltransferase (rxn01520): (6R)-5,10-methylene-5,6,7,8-tetrahydrofolate + dUMP => dTMP + 7,8-dihydrofolate [cytoplasm]. Genes: peg.585. EC 2.1.1.45
- 10-Formyltetrahydrofolate:5'-phosphoribosyl-5-amino-4-imidazolecarboxamide formyltransferase (rxn03137): 5-amino-1-(5-phospho-beta-D-ribosyl)imidazole-4-carboxamide + (6R)-10-formyltetrahydrofolate <=> (6S)-5,6,7,8-tetrahydrofolate + 5-formamido-1-(5-phospho-D-ribosyl)imidazole-4-carboxamide [cytoplasm]. Genes: peg.2105. EC 2.1.2.3
- UDP-L-rhamnose:flavonol-3-O-D-glucoside L-rhamnosyltransferase (rxn03397): S-adenosyl-L-methionine + 6-methoxy-2-all-trans-octaprenyl-1,4-benzoquinone => S-adenosyl-L-homocysteine + 2-methoxy-5-methyl-6-all-trans-octaprenyl-1,4-benzoquinone + H(+) [cytoplasm]. Genes: peg.1435. EC 2.1.1.163, 2.1.1.201
- carbamoyl-phosphate:L-aspartate carbamoyltransferase (rxn01018): L-aspartate + carbamoyl phosphate => N-carbamoyl-L-aspartate + H(+) + phosphate [cytoplasm]. Genes: peg.1154. EC 2.1.3.2
